Organism: Planktothrix tepida PCC 9214. Proteins placed by automatic annotation (unreviewed entries).

Member: 9,9'-di-cis-zeta-carotene desaturase (EC 1.3.5.6). Genes: crtQ (PL9214650071, A0A1J1LPY3)
  9,9'-di-cis-zeta-carotene + 2 a quinone = 7,7',9,9'-tetra-cis-lycopene + 2 a quinol [RHEA:30955]
Other members. Genes: pds (PL9214291165, A0A1J1LH79)

Pathway: lycopene biosynthesis (carotenoid biosynthesis) in Planktothrix tepida PCC 9214.
